MapMan bin: Protein translocation > nucleus > nucleocytoplasmic transport > nuclear pore complex (NPC) > transmembrane ring > nucleoporin (GP210)
Species: Durio zibethinus
Database: MapMan bin assignment (PLAZA 5.0)
Identifier: 23.5.1.1.4.1
Parent bin: Protein translocation > nucleus > nucleocytoplasmic transport > nuclear pore complex (NPC) > transmembrane ring

Genes assigned to this bin (1):
- Duzib147G0997
